Organism: Lotus japonicus
Source: MapMan bin assignment (PLAZA 5.0)

Component SPT16 (2):
Lj1g0018863 Lj6g0001510

Component SSRP (3):
Lj2g0002473, Lj2g0024928, Lj1g0009615

MapMan bin: Chromatin organisation > histone chaperone activities > FACT histone chaperone complex
Identifier: 12.2.2
Parent bin: Chromatin organisation > histone chaperone activities
Child terms with annotated genes: Chromatin organisation > histone chaperone activities > FACT histone chaperone complex > component SPT16 (2); Chromatin organisation > histone chaperone activities > FACT histone chaperone complex > component SSRP (3)
